Pathway: Carbon fixation in photosynthetic organisms - Mycoplasmopsis columbinasalis
KEGG pathway mcob00710
Organism: Mycoplasmopsis columbinasalis (Prokaryotes > Bacteria > Mycoplasmatota > Mycoplasmopsis)
Projected from a reference pathway through KEGG orthologs, so not all of it need apply to this organism.
Class: Metabolism > Energy metabolism

Reactions:
- 3-Phospho-D-glycerate => 3-Phospho-D-glyceroyl phosphate. ATP + 3-Phospho-D-glycerate <=> ADP + 3-Phospho-D-glyceroyl phosphate (R01512, EC 2.7.2.3). Catalysed by phosphoglycerate kinase: pgk (NCTC10184_00583).
- 3-Phospho-D-glyceroyl phosphate => D-Glyceraldehyde 3-phosphate. D-Glyceraldehyde 3-phosphate + Orthophosphate + NAD+ <=> 3-Phospho-D-glyceroyl phosphate + NADH + H+ (R01061, EC 1.2.1.12). Catalysed by glyceraldehyde 3-phosphate dehydrogenase (phosphorylating): gap (NCTC10184_00288).
- D-Glyceraldehyde 3-phosphate <=> Glycerone phosphate (R01015, EC 5.3.1.1). Catalysed by triosephosphate isomerase (TIM): tpiA (NCTC10184_00069).
- D-Ribose 5-phosphate <=> D-Ribulose 5-phosphate (R01056, EC 5.3.1.6). Catalysed by ribose 5-phosphate isomerase B: rpiB (NCTC10184_00297).
- D-Xylulose 5-phosphate => D-Ribulose 5-phosphate. D-Ribulose 5-phosphate <=> D-Xylulose 5-phosphate (R01529, EC 5.1.3.1). Catalysed by ribulose-phosphate 3-epimerase: rpe (NCTC10184_00200).
